Glutathione biosynthesis in Bradyrhizobium nanningense

Class: Sulfur metabolism. Proteins placed by automatic annotation (unreviewed entries).

Sub-pathway: glutathione from L-cysteine and L-glutamate
Step 2 of 2: glutathione synthase (EC 6.3.2.3). Genes: gshB (XH99_27940, A0A4Q0S0I8)
  gamma-L-glutamyl-L-cysteine + glycine + ATP = glutathione + ADP + phosphate + H(+) [RHEA:13557]
